AGORA2 Pseudoramibacter alactolyticus ATCC 23263, a genome-scale metabolic model of Pseudoramibacter alactolyticus ATCC 23263: subsystems with one or two reactions
Reactions are grouped by the subsystem they have in other AGORA2 strains.

- 5,6-Dihydro-5-fluorouracil + NADP+ <=> 5-Fluorouracil + H+ + NADPH in the cytoplasm. Dihydrouracil Dehydrogenase (NADP) (5,6-dihydro-fluorouracil), encoded by 887929.3.2221_36.peg.
Subsystem: Drug metabolism

- 4-Aminobutanal + H2O + NAD+ => 4-Aminobutanoate + 2 H+ + NADH in the cytoplasm. Aminobutyraldehyde Dehydrogenase (EC 1.2.1.-, 1.2.1.19, 1.2.1.3), encoded by g.3589.peg.966.
- L-aspartate + H+ => beta-alanine + CO2 in the cytoplasm. Aspartate 1-Decarboxylase (EC 4.1.1.11, 4.1.1.15), encoded by 887929.3.2312.peg.
Subsystem: Beta-alanine metabolism

- 2-Carboxy-2,5-dihydro-5-oxofuran-2-acetate + H+ => 5-Oxo-4,5-dihydrofuran-2-acetate + CO2 in the cytoplasm. 4-carboxymuconolactone decarboxylase (EC 4.1.1.44), encoded by g.3589.peg.1946.
Subsystem: Benzoate degradation

- dTTP + D-Glucose 1-phosphate + H+ => dTDP-glucose(2-) + Diphosphate in the cytoplasm. Glucose-1-Phosphate Thymidylyltransferase (EC 2.7.7.24), encoded by g.3589.peg.1762.
- dTDP-glucose(2-) => dTDP-4-dehydro-6-deoxy-alpha-D-glucose(2-) + H2O in the cytoplasm. DTDPglucose 4, 6-Dehydratase (EC 4.2.1.46), encoded by g.3589.peg.1010 or g.3589.peg.1172.
Subsystem: Nucleotide sugar metabolism

- D-Galactarate => 5-Dehydro-4-deoxy-D-glucarate + H2O in the cytoplasm. galactarate dehydratase (EC 4.2.1.42), encoded by g.3589.peg.1172 or g.3589.peg.1010.
Subsystem: Ascorbate and aldarate metabolism

- L-Glutamyl-tRNA(Glu) + H+ + NADPH => L-Glutamate 1-semialdehyde + NADP+ + tRNA (Glu) in the cytoplasm. glutamyl-tRNA reductase (EC 1.2.1.70), encoded by g.3589.peg.920.
- ATP + L-glutamate + tRNA (Glu) => AMP + L-Glutamyl-tRNA(Glu) + Diphosphate in the cytoplasm. Glutamyl-tRNA synthetase (EC 6.1.1.17), encoded by g.3589.peg.1753.
Subsystem: tRNA Charging

- CO2 + H2O <=> H+ + Bicarbonate in the cytoplasm. Carboxylic Acid Dissociation (EC 4.2.1.1), no gene assigned.
Subsystem: Miscellaneous

- CTP + 3-Deoxy-D-manno-2-octulosonate => CMP-3-deoxy-D-manno-octulosonate + Diphosphate in the cytoplasm. 3-deoxy-manno-octulosonate cytidylyltransferase (EC 2.7.7.38), encoded by g.3589.peg.1151.
- dTDP-4-dehydro-6-deoxy-L-mannose(2-) + H+ + NADPH <=> dTDP-L-rhamnose + NADP+ in the cytoplasm. dTDP-4-dehydrorhamnose reductase, reversible (EC 1.1.1.133), encoded by g.3589.peg.1616 or g.3589.peg.1616.
Subsystem: Lipopolysaccharide biosynthesis

- 16 ATP + 8 Reduced ferredoxin + 16 H2O + 2 Nitrogen => 16 ADP + 8 Oxidized ferredoxin + 2 Hydrogen + 12 H+ + 4 Ammonium + 16 phosphate in the cytoplasm. Nitrogenase (EC 1.19.6.1), encoded by g.3589.peg.1969.
Subsystem: Nitrogen metabolism

- H2O + Diphosphate => H+ + 2 phosphate in the cytoplasm. Inorganic Diphosphatase (EC 3.6.1.1), encoded by g.3589.peg.251.
Subsystem: Oxidative phosphorylation

- NAD+ + All-trans-Retinol <=> H+ + NADH + All-trans-Retinal in the cytoplasm. Retinol Dehydrogenase (All-Trans) (EC 1.1.1.1, 1.1.1.105), encoded by g.3589.peg.183 or g.3589.peg.542 or g.3589.peg.952.
Subsystem: Vitamin A metabolism

- ATP + Lipoate <=> lipoyl-AMP(1-) + Diphosphate in the cytoplasm. RE1944 (EC 2.3.1.65), encoded by g.3589.peg.1227.
Subsystem: Lipoate metabolism

- Hydrogen peroxide + Reduced thioredoxin => 2 H2O + Oxidized thioredoxin in the cytoplasm. hydrogen peroxide reductase (thioredoxin) (EC 1.11.1.7), encoded by g.3589.peg.88.
Subsystem: ROS detoxification

- H2O + Peptide-L-methionine + Oxidized thioredoxin <=> Peptide-L-methionine (R)-S-oxide + Reduced thioredoxin in the cytoplasm. Peptide-methionine thioredoxin-disulfide S-oxidoreductase, encoded by g.3589.peg.2014.
Subsystem: Others

- ATP + D-glycerate => 3-Phospho-D-glycerate + ADP + H+ in the cytoplasm. ATP:(R)-Glycerate 3-Phosphotransferase Ec:2.7.1.31, encoded by g.3589.peg.771.
Subsystem: Unassigned

- NAD+ + 5beta-cholestane-3alpha,7alpha,26-triol <=> H+ + NADH + 3alpha,7alpha-dihydroxy-5beta-cholestan-26-al in the cytoplasm. Alcohol Dehydrogenase Bile Acid Biosynthesis, encoded by g.3589.peg.952 or g.3589.peg.542 or g.3589.peg.183.
Subsystem: Bile acid synthesis